LPS lipid A biosynthesis in Thermus oshimai JL-2

Class: Bacterial outer membrane biogenesis. Proteins placed by automatic annotation (unreviewed entries).

Member: glucosamine-1-phosphate N-acetyltransferase (EC 2.3.1.157); UDP-N-acetylglucosamine diphosphorylase (EC 2.7.7.23). Genes: glmU (Theos_1589, K7RJN4)
  alpha-D-glucosamine 1-phosphate + acetyl-CoA = N-acetyl-alpha-D-glucosamine 1-phosphate + CoA + H(+) [RHEA:13725]
  N-acetyl-alpha-D-glucosamine 1-phosphate + UTP + H(+) = UDP-N-acetyl-alpha-D-glucosamine + diphosphate [RHEA:13509]
